Selenocompound metabolism - Ruditapes philippinarum (Manila clam)
KEGG pathway rphi00450
Organism: Ruditapes philippinarum (Manila clam) (Eukaryotes > Animals > other Protostomes > Mollusks)
Projected from a reference pathway through KEGG orthologs, so not all of it need apply to this organism.
Class: Metabolism > Metabolism of other amino acids

## Reactions
- L-Selenocysteine => L-Alanine + Hydrogen selenide. L-Selenocysteine + Reduced acceptor <=> Hydrogen selenide + L-Alanine + Acceptor (R03599, EC 4.4.1.16). Catalysed by selenocysteine lyase: 132726554.
- Hydrogen selenide => Selenophosphoric acid. ATP + Hydrogen selenide + H2O <=> AMP + Selenophosphoric acid + Orthophosphate (R03595, EC 2.7.9.3). Catalysed by selenide, water dikinase: 132750336.
- O-Phosphoseryl-tRNA(Sec) + Selenophosphoric acid => L-Selenocysteinyl-tRNA(Sec). O-Phosphoseryl-tRNA(Sec) + Selenophosphoric acid + H2O <=> L-Selenocysteinyl-tRNA(Sec) + 2 Orthophosphate (R08224, EC 2.9.1.2). Catalysed by O-phospho-L-seryl-tRNASec:L-selenocysteinyl-tRNA synthase: 132725038.
- Selenate => Adenylyl selenate. ATP + Selenate <=> Diphosphate + Adenylyl selenate (R04929, EC 2.7.7.4). Catalysed by 3'-phosphoadenosine 5'-phosphosulfate synthase: 132744184.
- Se-Methyl-L-selenocysteine => Methaneselenol. Se-Methyl-L-selenocysteine + H2O <=> Pyruvate + Ammonia + Methaneselenol (R09366, EC 4.4.1.1). Catalysed by cystathionine gamma-lyase: 132714579.
- Selenohomocysteine => L-Selenomethionine. Selenohomocysteine + 5-Methyltetrahydropteroyltri-L-glutamate <=> L-Selenomethionine + Tetrahydropteroyltri-L-glutamate (R09365, EC 2.1.1.13). Catalysed by 5-methyltetrahydrofolate--homocysteine methyltransferase: 132719731.
- L-Selenomethionine => Methaneselenol. L-Selenomethionine + H2O <=> Methaneselenol + Ammonia + 2-Oxobutanoate (R04770, EC 4.4.1.1). Catalysed by cystathionine gamma-lyase: 132714579.
- L-Selenomethionine => Selenomethionyl-tRNA(Met). ATP + L-Selenomethionine + tRNA(Met) <=> AMP + Diphosphate + Selenomethionyl-tRNA(Met) (R04773, EC 6.1.1.10). Catalysed by methionyl-tRNA synthetase: 132712779, 132735226, 132750396.
- Selenite => Hydrogen selenide. Hydrogen selenide + 3 NADP+ + 3 H2O <=> Selenite + 3 NADPH + 5 H+ (R03596, EC 1.8.1.9). Catalysed by thioredoxin reductase (NADPH): 132726904.
- L-Seryl-tRNA(Sec) => O-Phosphoseryl-tRNA(Sec). L-Seryl-tRNA(Sec) + ATP <=> O-Phosphoseryl-tRNA(Sec) + ADP (R08223, EC 2.7.1.164). Catalysed by O-phosphoseryl-tRNA(Sec) kinase: 132741332.
- Methylselenic acid => Methaneselenol. 2 NADPH + 2 H+ + Methylselenic acid <=> 2 NADP+ + 2 H2O + Methaneselenol (R09372, EC 1.8.1.9). Catalysed by thioredoxin reductase (NADPH): 132726904.
